MapMan bin: RNA > processing;PS > lightreaction > photosystem II > biogenesis
Species: Chlamydomonas reinhardtii
Database: MapMan bin assignment (MapMan 3, JGI v5.5)
Parent bin: RNA > processing;PS > lightreaction > photosystem II

Genes assigned to this bin (2):
- CHLRE_01g039300v5 (uncharacterized protein)
- CHLRE_09g416200v5 (uncharacterized protein)
